Organism: Cucumis sativus L.
Source: MapMan bin assignment (PLAZA 5.0)

Genes assigned to this bin (1):
- CsaV3_5G034440

MapMan bin: Lipid metabolism > lipid degradation > fatty acid degradation > auxiliary degradation activities > acyl-CoA thioesterase
Identifier: 5.7.3.5.4
Parent bin: Lipid metabolism > lipid degradation > fatty acid degradation > auxiliary degradation activities
